2219225.11 (emmamglass/ProbioticsAndWomensHealth): Nitrotoluene degradation
Organism: Pseudomonas asiatica
3 reactions and 3 genes.
The model file names no subsystems; reactions are grouped by the subsystem or pathway that their identifiers have in BiGG, VMH, KEGG or MetaCyc, so a group may be only a fragment of its pathway.
The model names genes by KEGG entries, such as har:HEAR1430. These are probably homologs, not this organism's own genes.

1. rxn07804, EC 1.-.-.-
   Trinitrotoluene + 2 NADPH + 2 H+ ⇌ 4-Hydroxylamino-2,6-dinitrotoluene + H2O + 2 NADP  (cytosol)
   Genes: har:HEAR1430 or ppuh:B479_16340 or ppuh:B479_10825

2. rxn07807, EC 1.-.-.-
   2 NADH + 2 H+ + Trinitrotoluene ⇌ H2O + 2 NAD + 4-Hydroxylamino-2,6-dinitrotoluene  (cytosol)
   Genes: har:HEAR1430 or ppuh:B479_16340 or ppuh:B479_10825

3. rxn07832, EC 1.-.-.-
   2 NADH + 2 H+ + Trinitrotoluene ⇌ 2-Hydroxylamino-4,6-dinitrotoluene + H2O + 2 NAD  (cytosol)
   Genes: har:HEAR1430 or ppuh:B479_16340 or ppuh:B479_10825

Genes: har:HEAR1430, ppuh:B479_16340, ppuh:B479_10825